Phospholipid metabolism in Chlorobaculum limnaeum

Class: Lipid metabolism. Proteins placed by automatic annotation (unreviewed entries).

Member: acyl phosphate:glycerol-3-phosphate acyltransferase (EC 2.3.1.275). Genes: plsY (BIU88_11560, A0A1D8D0I4)
  an acyl phosphate + sn-glycerol 3-phosphate = a 1-acyl-sn-glycero-3-phosphate + phosphate [RHEA:34075]
Member: phosphate acyltransferase (EC 2.3.1.274). Genes: plsX (BIU88_11785, A0A1D8D7E8)
  a fatty acyl-[ACP] + phosphate = an acyl phosphate + holo-[ACP] [RHEA:42292]
